One subsystem of EMBL GEMs Phycisphaera mikurensis NBRC 102666, a genome-scale metabolic model of Phycisphaera mikurensis NBRC 102666: 3 reactions and 1 gene.
The model file names no subsystems; reactions are grouped by the subsystem or pathway that their identifiers have in BiGG, VMH, KEGG or MetaCyc, so a group may be only a fragment of its pathway.

reaction | equation | compartment | EC | gene rule | PMID
Fatty acid  CoA ligase  hexadecanoate | ATP + CoA + Hexadecanoate (n-C16:0) => AMP + Palmitoyl-CoA (n-C16:0CoA) + Diphosphate | cytosol | 6.2.1.3 | WP_014435879.1 | -
Fatty acid  CoA ligase  hexadecenoate | ATP + CoA + Hexadecenoate (n-C16:1) => AMP + Hexadecenoyl-CoA (n-C16:1CoA) + Diphosphate | cytosol | - | WP_014435879.1 | -
Fatty acid  CoA ligase  octadecenoate | ATP + CoA + Octadecenoate (n-C18:1) => AMP + Octadecenoyl-CoA (n-C18:1CoA) + Diphosphate | cytosol | - | WP_014435879.1 | -

Subsystem: Fatty acid activation